TLR4,TRAF6,MYD88,IRAK1 Complex

Organism: Bos taurus

Subunits:
Interleukin-1 receptor-associated kinase 1 (IRAK1, UniProt Q2LGB3), EC 2.7.11.1. Serine/threonine-protein kinase that plays a critical role in initiating innate immune response against foreign pathogens. Involved in Toll-like receptor (TLR) and IL-1R signaling pathways. Is rapidly recruited by MYD88 to the receptor-signaling complex upon TLR activation. Association with MYD88 leads to IRAK1 phosphorylation by IRAK4 and subsequent autophosphorylation and kinase activation. Phosphorylates E3 ubiquitin ligases Pellino proteins (PELI1, PELI2 and PELI3) to promote pellino-mediated polyubiquitination of IRAK1. Then, the ubiquitin-binding domain of IKBKG/NEMO binds to polyubiquitinated IRAK1 bringing together the IRAK1-MAP3K7/TAK1-TRAF6 complex and the NEMO-IKKA-IKKB complex. In turn, MAP3K7/TAK1 activates IKKs (CHUK/IKKA and IKBKB/IKKB) leading to NF-kappa-B nuclear translocation and activation. Alternatively, phosphorylates TIRAP to promote its ubiquitination and subsequent degradation. Phosphorylates the interferon regulatory factor 7 (IRF7) to induce its activation and translocation to the nucleus, resulting in transcriptional activation of type I IFN genes, which drive the cell in an antiviral state. When sumoylated, translocates to the nucleus and phosphorylates STAT3 (By similarity).
Myeloid differentiation primary response protein MyD88 (MYD88, UniProt Q6GV22). Adapter protein involved in the Toll-like receptor and IL-1 receptor signaling pathway in the innate immune response. Acts via IRAK1, IRAK2 and TRAF6, leading to NF-kappa-B activation, cytokine secretion and the inflammatory response. Increases IL-8 transcription. Involved in IL-18-mediated signaling pathway. Activates IRF1 resulting in its rapid migration into the nucleus to mediate an efficient induction of IFN-beta, NOS2/INOS, and IL12A genes (PubMed:17936907, PubMed:18760477). MyD88-mediated signaling in intestinal epithelial cells is crucial for maintenance of gut homeostasis and controls the expression of the antimicrobial lectin REG3G in the small intestine (By similarity).
TNF receptor-associated factor 6 (TRAF6, UniProt Q3ZCC3), EC 2.3.2.27. E3 ubiquitin ligase that, together with UBE2N and UBE2V1, mediates the synthesis of 'Lys-63'-linked-polyubiquitin chains conjugated to proteins, such as IKBKG, IRAK1, AKT1 and AKT2. Also mediates ubiquitination of free/unanchored polyubiquitin chain that leads to MAP3K7 activation. Mediates activation of NF-kappa-B and JUN. May be essential for the formation of functional osteoclasts. Seems to also play a role in dendritic cells (DCs) maturation and/or activation. Represses c-Myb-mediated transactivation, in B-lymphocytes. Adapter protein that seems to play a role in signal transduction initiated via TNF receptor, IL-1 receptor and IL-17 receptor. Regulates osteoclast differentiation by mediating the activation of adapter protein complex 1 (AP-1) and NF-kappa-B, in response to RANK-L stimulation. Together with MAP3K8, mediates CD40 signals that activate ERK in B-cells and macrophages, and thus may play a role in the regulation of immunoglobulin production.
Toll-like receptor 4 (TLR4, UniProt Q6GV19). Cooperates with LY96 and CD14 to mediate the innate immune response to bacterial lipopolysaccharide (LPS) (PubMed:17559944). Acts via MYD88, TIRAP and TRAF6, leading to NF-kappa-B activation, cytokine secretion and the inflammatory response. Also involved in LPS-independent inflammatory responses triggered by free fatty acids, such as palmitate. In complex with TLR6, promotes sterile inflammation in monocytes/macrophages in response to oxidized low-density lipoprotein (oxLDL) or amyloid-beta 42. In this context, the initial signal is provided by oxLDL- or amyloid-beta 42-binding to CD36. This event induces the formation of a heterodimer of TLR4 and TLR6, which is rapidly internalized and triggers inflammatory response, leading to the NF-kappa-B-dependent production of CXCL1, CXCL2 and CCL9 cytokines, via MYD88 signaling pathway, and CCL5 cytokine, via TICAM1 signaling pathway, as well as IL1B secretion. Binds electronegative LDL (LDL(-)) and mediates the cytokine release induced by LDL(-) (By similarity).

Regulation:
[TLR4,TRAF6,MYD88,IRAK1 Complex:lipopolysaccharide] activates (+) CHUK,MAP3K14,MAP3K1 Complex